# Arginine and proline metabolism - Corynebacterium urogenitale
KEGG pathway cuo00330
Organism: Corynebacterium urogenitale (Prokaryotes > Bacteria > Actinomycetota > Corynebacterium)
The steps and any description are KEGG's general ones. This genome's genes are matched to them by orthology.
Class: Metabolism > Amino acid metabolism

## Proline biosynthesis, glutamate => proline (module M00015, complete in this genome)
1) L-Glutamate => L-Glutamyl 5-phosphate. ATP + L-Glutamate <=> ADP + L-Glutamyl 5-phosphate (R00239, EC 2.7.2.11). Catalysed by glutamate 5-kinase: proB (CUROG_03065).
2) L-Glutamyl 5-phosphate => L-Glutamate 5-semialdehyde. L-Glutamate 5-semialdehyde + Orthophosphate + NADP+ <=> L-Glutamyl 5-phosphate + NADPH + H+ (R03313, EC 1.2.1.41). Catalysed by glutamate-5-semialdehyde dehydrogenase: proA (CUROG_03070).
3) L-Glutamate 5-semialdehyde <=> (S)-1-Pyrroline-5-carboxylate. L-Glutamate 5-semialdehyde <=> (S)-1-Pyrroline-5-carboxylate + H2O (R03314). Non-enzymatic.
4) (S)-1-Pyrroline-5-carboxylate <=> L-Proline. L-Proline + NADP+ <=> (S)-1-Pyrroline-5-carboxylate + NADPH + H+ (R01251, EC 1.5.1.2). Catalysed by pyrroline-5-carboxylate reductase: proC (CUROG_09300).

## Proline degradation, proline => glutamate (module M00970, complete in this genome)
1) L-Proline => (S)-1-Pyrroline-5-carboxylate. L-Proline + Quinone <=> (S)-1-Pyrroline-5-carboxylate + Hydroquinone (R01253, EC 1.5.5.2). Catalysed by RHH-type transcriptional regulator, proline utilization regulon repressor / proline dehydrogenase / delta 1-pyrroline-5-carboxylate dehydrogenase: putA (CUROG_02550).
2) (S)-1-Pyrroline-5-carboxylate <=> L-Glutamate 5-semialdehyde. L-Glutamate 5-semialdehyde <=> (S)-1-Pyrroline-5-carboxylate + H2O (R03314). Non-enzymatic.
3) L-Glutamate 5-semialdehyde => L-Glutamate. L-Glutamate 5-semialdehyde + NADP+ + H2O <=> L-Glutamate + NADPH + H+ (R13148, EC 1.2.1.88). Catalysed by RHH-type transcriptional regulator, proline utilization regulon repressor / proline dehydrogenase / delta 1-pyrroline-5-carboxylate dehydrogenase: putA.

## Further reactions
- (S)-1-Pyrroline-5-carboxylate <=> L-Proline. L-Proline + NAD+ <=> (S)-1-Pyrroline-5-carboxylate + NADH + H+ (R01248, EC 1.5.1.2). Catalysed by pyrroline-5-carboxylate reductase: proC.
- 4-Guanidinobutanamide => 4-Guanidinobutanoate. 4-Guanidinobutanamide + H2O <=> 4-Guanidinobutanoate + Ammonia (R03180, EC 3.5.1.4). Catalysed by amidase: aam (CUROG_04690).
- L-Glutamate 5-semialdehyde => L-Glutamate. L-Glutamate 5-semialdehyde + NAD+ + H2O <=> L-Glutamate + NADH + H+ (R00245, EC 1.2.1.88). Catalysed by RHH-type transcriptional regulator, proline utilization regulon repressor / proline dehydrogenase / delta 1-pyrroline-5-carboxylate dehydrogenase: putA.
- (S)-1-Pyrroline-5-carboxylate => L-Glutamate. (S)-1-Pyrroline-5-carboxylate + NAD+ + 2 H2O <=> L-Glutamate + NADH + H+ (R00707, EC 1.2.1.88). Catalysed by RHH-type transcriptional regulator, proline utilization regulon repressor / proline dehydrogenase / delta 1-pyrroline-5-carboxylate dehydrogenase: putA.
- L-1-Pyrroline-3-hydroxy-5-carboxylate => Hydroxyproline. Hydroxyproline + NAD+ <=> L-1-Pyrroline-3-hydroxy-5-carboxylate + NADH + H+ (R03291, EC 1.5.1.2). Catalysed by pyrroline-5-carboxylate reductase: proC.
- L-1-Pyrroline-3-hydroxy-5-carboxylate => Hydroxyproline. Hydroxyproline + NADP+ <=> L-1-Pyrroline-3-hydroxy-5-carboxylate + NADPH + H+ (R03293, EC 1.5.1.2). Catalysed by pyrroline-5-carboxylate reductase: proC.
- L-4-Hydroxyglutamate semialdehyde => L-erythro-4-Hydroxyglutamate. L-erythro-4-Hydroxyglutamate + NADH + H+ <=> L-4-Hydroxyglutamate semialdehyde + NAD+ + H2O (R05051, EC 1.2.1.88). Catalysed by RHH-type transcriptional regulator, proline utilization regulon repressor / proline dehydrogenase / delta 1-pyrroline-5-carboxylate dehydrogenase: putA.
- L-1-Pyrroline-3-hydroxy-5-carboxylate => L-erythro-4-Hydroxyglutamate. L-1-Pyrroline-3-hydroxy-5-carboxylate + NAD+ + 2 H2O <=> L-erythro-4-Hydroxyglutamate + NADH + H+ (R04444, EC 1.2.1.88). Catalysed by RHH-type transcriptional regulator, proline utilization regulon repressor / proline dehydrogenase / delta 1-pyrroline-5-carboxylate dehydrogenase: putA.
- L-1-Pyrroline-3-hydroxy-5-carboxylate => L-erythro-4-Hydroxyglutamate. L-1-Pyrroline-3-hydroxy-5-carboxylate + NADP+ + 2 H2O <=> L-erythro-4-Hydroxyglutamate + NADPH + H+ (R04445, EC 1.2.1.88). Catalysed by RHH-type transcriptional regulator, proline utilization regulon repressor / proline dehydrogenase / delta 1-pyrroline-5-carboxylate dehydrogenase: putA.

## Modules complete in this genome
- Proline biosynthesis, glutamate => proline (M00015)
- Proline degradation, proline => glutamate (M00970)
